S-adenosyl-L-methionine biosynthesis in Paenibacillus antarcticus

Class: Amino-acid biosynthesis. Proteins placed by automatic annotation (unreviewed entries).

Sub-pathway: S-adenosyl-L-methionine from L-methionine
Step 1 of 1: methionine adenosyltransferase (EC 2.5.1.6). Genes: metK (PBAT_05695, A0A168QEF1)
  L-methionine + ATP + H2O = S-adenosyl-L-methionine + phosphate + diphosphate [RHEA:21080]
